Megasphaera elsdenii NCIMB702410
================================

Carbohydrate-active enzymes of this genome, by CAZy family (locus or protein name [GenBank protein]).
Taxonomy ID: 907
Lineage: cellular organisms; Bacteria; Bacillati; Bacillota; Negativicutes; Veillonellales; Veillonellaceae; Megasphaera
Glycoside Hydrolases (GH) in 14 proteins; GlycosylTransferases (GT) in 29 proteins; Carbohydrate Esterases (CE) in 3 proteins; Carbohydrate-Binding Modules (CBM) in 2 proteins

GH1 (1): C6Y28_01030 [AVO26324.1]
GH3 (1): C6Y28_04080 [AVO26856.1]
GH13 (1): C6Y28_04160 [AVO26872.1]
GH18 (2): C6Y28_08765 [AVO27694.1]; C6Y28_03080 [AVO26680.1]
GH23 (3): C6Y28_10885 [AVO28092.1]; C6Y28_11715 [AVO28419.1]; C6Y28_00630 [AVO26251.1]
GH25 (1): C6Y28_08160 [AVO27578.1]
GH170 (1): C6Y28_05950 [AVO27179.1]
GHnc (1): C6Y28_00510 [AVO26228.1]
GT2 (8): C6Y28_08520 [AVO27647.1]; C6Y28_00645 [AVO26254.1]; C6Y28_10980 [AVO28111.1]; C6Y28_10970 [AVO28109.1]; C6Y28_02325 [AVO26544.1]; C6Y28_03090 [AVO26682.1]; C6Y28_09880 [AVO27902.1]; C6Y28_10945 [AVO28104.1]
GT4 (3): C6Y28_10955 [AVO28106.1]; C6Y28_09875 [AVO27901.1]; C6Y28_09865 [AVO27899.1]
GT5 (1): C6Y28_09675 [AVO27862.1]
GT8 (1): C6Y28_10985 [AVO28112.1]
GT9 (2): C6Y28_08455 [AVO27634.1]; C6Y28_08450 [AVO27633.1]
GT19 (1): C6Y28_02670 [AVO26605.1]
GT26 (1): C6Y28_02340 (fragment) [AVO28336.1]
GT28 (2): C6Y28_08405 (MurG) [AVO27624.1]; C6Y28_10425 [AVO28006.1]
GT30 (1): C6Y28_02660 [AVO26603.1]
GT35 (1): C6Y28_09665 [AVO27860.1]
GT51 (2): C6Y28_02390 [AVO26556.1]; C6Y28_02705 [AVO26612.1]
GT83 (1): C6Y28_00640 [AVO26253.1]
GT111 (1): C6Y28_09860 [AVO27898.1]
GT119 (2): C6Y28_03335 [AVO26725.1]; C6Y28_11990 [AVO28280.1]
GT121 (2): C6Y28_07205 [AVO27399.1]; C6Y28_10965 [AVO28108.1]
CE4 (1): C6Y28_03680 [AVO26783.1]
CE9 (1): C6Y28_04085 (NagA) [AVO26857.1]
CE11 (1): C6Y28_02690 (LpxC) (fragment) [AVO26609.1]
CBM34+GH13+GH77 (1): C6Y28_09680 (MalQ) [AVO27863.1]
CBM48+GH13 (1): C6Y28_09670 [AVO27861.1]